L-tryptophan degradation via kynurenine pathway in Puniceibacterium antarcticum

Class: Amino-acid degradation. Proteins placed by automatic annotation (unreviewed entries).

Sub-pathway: L-kynurenine from L-tryptophan
Step 1 of 2: tryptophan 2,3-dioxygenase (EC 1.13.11.11). Genes: kynA (P775_21820, A0A2G8R992)
  L-tryptophan + O2 = N-formyl-L-kynurenine [RHEA:24536]
